One subsystem of AGORA2 Bacteroides thetaiotaomicron ERR2221264, a genome-scale metabolic model of Bacteroides thetaiotaomicron ERR2221264, version 2.01: 12 reactions and 11 genes.

- D-ribulose 5-phosphate(2-) -> 3,4-dihydroxy-2-butanone 4-phosphate + Formate + H+ in the cytosol. 3,4-Dihydroxy-2-butanone-4-phosphate synthase (EC 4.1.99.12), encoded by ERR2221264.contigs.RAST.CDS.4926 and ERR2221264.contigs.RAST.CDS.4926.
- 4-(1-D-Ribitylamino)-5-aminouracil + 3,4-dihydroxy-2-butanone 4-phosphate -> 6,7-Dimethyl-8-(1-D-ribityl)lumazine + 2 H2O + phosphate in the cytosol. riboflavin synthase (EC 2.5.1.9), encoded by ERR2221264.contigs.RAST.CDS.5192.
- 2 6,7-Dimethyl-8-(1-D-ribityl)lumazine -> 4-(1-D-Ribitylamino)-5-aminouracil + Riboflavin in the cytosol. riboflavin synthase (EC 2.5.1.9), encoded by ERR2221264.contigs.RAST.CDS.375.
- ATP + Riboflavin -> ADP + FMN + H+ in the cytosol. Riboflavin Kinase (EC 2.7.1.26), encoded by ERR2221264.contigs.RAST.CDS.1166 and ERR2221264.contigs.RAST.CDS.1166.
- ATP + FMN + H+ -> FAD + Diphosphate in the cytosol. FMN Adenylyltransferase (EC 2.7.7.2), encoded by ERR2221264.contigs.RAST.CDS.1166 and ERR2221264.contigs.RAST.CDS.1166.
- 4 Fe2+ + 4 H+ + O2 -> 4 Fe3+ + 2 H2O in the cytosol. Ferroxidase (EC 1.16.3.1), encoded by ERR2221264.contigs.RAST.CDS.3241.
- GTP + 3 H2O -> 2,5-Diamino-6-hydroxy-4-(5-phosphoribosylamino)-pyrimidine + Formate + 2 H+ + Diphosphate in the cytosol. GTP cyclohydrolase II (EC 3.5.4.25), encoded by ERR2221264.contigs.RAST.CDS.4926.
- 2,5-Diamino-6-hydroxy-4-(5-phosphoribosylamino)-pyrimidine + H2O + H+ -> 5-Amino-6-(5-phosphoribosylamino)uracil + Ammonium in the cytosol. diaminohydroxyphosphoribosylaminopyrimidine deaminase (EC 3.5.4.26), encoded by ERR2221264.contigs.RAST.CDS.1359 and ERR2221264.contigs.RAST.CDS.1359.
- 5-Amino-6-(5-phosphoribosylamino)uracil + H+ + NADPH -> 5-Amino-6-(5-phosphoribitylamino)uracil + NADP+ in the cytosol. 5-amino-6-(5-phosphoribosylamino)uracil reductase (EC 1.1.1.193), encoded by ERR2221264.contigs.RAST.CDS.1359.
- 5-Amino-6-(5-phosphoribitylamino)uracil + H2O -> 4-(1-D-Ribitylamino)-5-aminouracil + phosphate in the cytosol. pyrimidine phosphatase (EC 3.1.3.-), no gene assigned.
- ATP + GTP -> AMP + Guanosine 3-diphosphate 5-triphosphate + H+ in the cytosol. GTP diphosphokinase (EC 2.7.6.5), encoded by ERR2221264.contigs.RAST.CDS.5351 or ERR2221264.contigs.RAST.CDS.4004.
- H2O + NMN -> phosphate + N-Ribosylnicotinamide in the cytosol. 5-Nucleotidase (dTMP) (EC 3.1.3.35, 3.1.3.5, 3.1.3.89), encoded by ERR2221264.contigs.RAST.CDS.2108 or ERR2221264.contigs.RAST.CDS.1234 or ERR2221264.contigs.RAST.CDS.1233.

Genes: ERR2221264.contigs.RAST.CDS.1359, ERR2221264.contigs.RAST.CDS.4926, ERR2221264.contigs.RAST.CDS.3241, ERR2221264.contigs.RAST.CDS.1166, ERR2221264.contigs.RAST.CDS.5351, ERR2221264.contigs.RAST.CDS.4004, ERR2221264.contigs.RAST.CDS.2108, ERR2221264.contigs.RAST.CDS.1234, ERR2221264.contigs.RAST.CDS.1233, ERR2221264.contigs.RAST.CDS.5192, ERR2221264.contigs.RAST.CDS.375

Subsystem: Vitamin B2 metabolism